A KEGG organism pathway
Organism: Lactobacillus jensenii (Prokaryotes > Bacteria > Bacilli > Lactobacillus)
The steps and any description are KEGG's general ones. This genome's genes are matched to them by orthology.

Reaction sequence 1
Step 1: Acetyl-CoA <=> Acetyl phosphate. Acetyl-CoA + Orthophosphate <=> CoA + Acetyl phosphate (R00230, EC 2.3.1.8). Catalysed by phosphate acetyltransferase: BUE77_03335.
Step 2: Acetyl phosphate <=> Acetate. ATP + Acetate <=> ADP + Acetyl phosphate (R00315, EC 2.7.2.1). Catalysed by acetate kinase: BUE77_03510.

Further reactions
* Fumarate <=> (S)-Malate. (S)-Malate <=> Fumarate + H2O (R01082, EC 4.2.1.2). Catalysed by fumarate hydratase, class II: BUE77_04165.
* Acetoacetyl-CoA => Acetyl-CoA. 2 Acetyl-CoA <=> CoA + Acetoacetyl-CoA (R00238, EC 2.3.1.9). Catalysed by acetyl-CoA C-acetyltransferase: BUE77_02950.
* Pyruvate => Phosphoenolpyruvate. ATP + Pyruvate + H2O <=> AMP + Phosphoenolpyruvate + Orthophosphate (R00199, EC 2.7.9.2). Catalysed by pyruvate, water dikinase: BUE77_06775.
* Formate + Tetrahydrofolate => 10-Formyltetrahydrofolate. Tetrahydrofolate + Formate + ATP <=> ADP + Orthophosphate + 10-Formyltetrahydrofolate (R00943, EC 6.3.4.3). Catalysed by formate--tetrahydrofolate ligase: BUE77_05025.
* 10-Formyltetrahydrofolate => 5,10-Methenyltetrahydrofolate. 5,10-Methenyltetrahydrofolate + H2O <=> 10-Formyltetrahydrofolate + H+ (R01655, EC 3.5.4.9). Catalysed by methylenetetrahydrofolate dehydrogenase (NADP+) / methenyltetrahydrofolate cyclohydrolase: BUE77_03605.
* 5,10-Methenyltetrahydrofolate => 5,10-Methylenetetrahydrofolate. 5,10-Methylenetetrahydrofolate + NADP+ <=> 5,10-Methenyltetrahydrofolate + NADPH (R01220, EC 1.5.1.5). Catalysed by methylenetetrahydrofolate dehydrogenase (NADP+) / methenyltetrahydrofolate cyclohydrolase: BUE77_03605.

The pathway described above: Carbon fixation pathways in prokaryotes - Lactobacillus jensenii
KEGG pathway lje00720
Class: Metabolism > Energy metabolism

Carbon fixation is an important pathway for autotrophs living in various environments. Plants and cyanobacteria fix CO2 as organic compounds using solar energy mainly by the reductive pentose phosphate cycle (also called Calvin cycle, Calvin-Benson cycle, or Calvin-Benson-Bassham cycle). There are, at least, five additional carbon fixation pathways known to exist in autotrophic bacteria and archaea, which differ in reducing compounds, energy source, and oxygen sensitivity of enzymes. (i) The reductive citric acid cycle (Arnon-Buchanan cycle) is found in microaerophiles and anaerobes, such as green sulfur bacteria. In one complete turn of this cycle, four molecules of CO2 are fixed by the enzymes that are sensitive to oxygen, resulting in the production of one molecule of oxaloacetate, which is itself an intermediate of the cycle. (ii) The reductive acetyl-CoA pathway (Wood-Ljungdahl pathway) is found in strictly anaerobic bacteria and archaea (Proteobacteria, Planctomycetes, Spirochaetes, and Euryarchaeota), some of which are methane-forming. A bifunctional enzyme, carbon monoxide dehydrogenase/acetyl-CoA synthase, catalyzes the reactions from CO2 to CO and from CO2 to a methyl group, and then to generate acetyl-CoA. (iii) The 3-hydroxypropionate bicycle is found in some green non-sulphur bacteria of the family Chloroflexaceae. In one complete turn of this bicycle, three molecules of bicarbonate are converted into one molecule of pyruvate. In addition, this bicycle provides the secondary benefit of useful intermediates for biosynthesis: acetyl-CoA, glyoxylate, and succinyl-CoA. (iv) The hydroxypropionate-hydroxybutyrate cycle is found in aerobic Crenarchaeota, Acidianus, Metallosphaera, and Sulfolobales. Some of the intermediates and the carboxylation reactions are the same as in the 3-hydroxypropionate bicycle. One complete turn of this cycle generates two molecules of acetyl-CoA, one of which is reutilized in the the cycle and the other is removed for cell material biosynthesis. (v) The dicarboxylate-hydroxybutyrate cycle was named after its intermediates: succinate (a kind of dicarboxylate) and hydroxybutyrate. This cycle has been found only in Ignicoccus hospitals, a strictly anaerobic hyperthermophilic archaea. Recent genome study suggests that this cycle may exist in Desulfurococcales (to which Ignicoccus belongs) and Thermoproteales (a taxon close to the origin of archaea). The first half of the cycle, from acetyl-CoA to succinate-CoA, corresponds to the reductive citric acid cycle and the latter half of the cycle, from succinate-CoA to two molecules of acetyl-CoA, corresponds to the hydroxypropionate-hydroxybutyrate cycle.

Modules complete in this genome
* Phosphate acetyltransferase-acetate kinase pathway, acetyl-CoA => acetate (M00579)
